MapMan bin: Amino acid metabolism > biosynthesis > glutamate family > glutamate-derived amino acids > arginine > argininosuccinate lyase
Species: Citrus clementina
Database: MapMan bin assignment (PLAZA 5.0)
Identifier: 4.1.1.1.2.4
Parent bin: Amino acid metabolism > biosynthesis > glutamate family > glutamate-derived amino acids > arginine

Genes assigned to this bin (1):
- LOC18041409 (argininosuccinate lyase, chloroplastic)
